A KEGG organism pathway
Organism: Euwallacea similis (Eukaryotes > Animals > Insects > Coleoptera)
Projected from a reference pathway through KEGG orthologs, so not all of it need apply to this organism.

## Reactions
- 2-Oxo-3-hydroxy-4-phosphobutanoate <=> O-Phospho-4-hydroxy-L-threonine. O-Phospho-4-hydroxy-L-threonine + 2-Oxoglutarate <=> 2-Oxo-3-hydroxy-4-phosphobutanoate + L-Glutamate (R05085, EC 2.6.1.52). Catalysed by phosphoserine aminotransferase: 136408628, 136414491.
- Pyridoxine phosphate => Pyridoxal phosphate. Pyridoxine phosphate + Oxygen <=> Hydrogen peroxide + Pyridoxal phosphate (R00278, EC 1.4.3.5). Catalysed by pyridoxamine 5'-phosphate oxidase: 136408124, 136408510.
- Pyridoxal => Pyridoxal phosphate. ATP + Pyridoxal <=> ADP + Pyridoxal phosphate (R00174, EC 2.7.1.35). Catalysed by pyridoxine kinase: Pdxk (136419505).
- Pyridoxal phosphate => Pyridoxal. Pyridoxal phosphate + H2O <=> Pyridoxal + Orthophosphate (R00173, EC 3.1.3.74). Catalysed by pyridoxal phosphate phosphatase PHOSPHO2: 136418106.
- Pyridoxine <=> Pyridoxal. Pyridoxine + Oxygen <=> Pyridoxal + Hydrogen peroxide (R01711, EC 1.4.3.5). Catalysed by pyridoxamine 5'-phosphate oxidase: 136408124, 136408510.
- Pyridoxine => Pyridoxine phosphate. ATP + Pyridoxine <=> ADP + Pyridoxine phosphate (R01909, EC 2.7.1.35). Catalysed by pyridoxine kinase: Pdxk.
- Pyridoxine phosphate => Pyridoxine. Pyridoxine + Orthophosphate <=> Pyridoxine phosphate + H2O (R01911, EC 3.1.3.74). Catalysed by pyridoxal phosphate phosphatase PHOSPHO2: 136418106.
- Pyridoxamine phosphate => Pyridoxal phosphate. Pyridoxamine phosphate + H2O + Oxygen <=> Pyridoxal phosphate + Ammonia + Hydrogen peroxide (R00277, EC 1.4.3.5). Catalysed by pyridoxamine 5'-phosphate oxidase: 136408124, 136408510.
- Pyridoxamine <=> Pyridoxal. Pyridoxamine + H2O + Oxygen <=> Pyridoxal + Ammonia + Hydrogen peroxide (R01710, EC 1.4.3.5). Catalysed by pyridoxamine 5'-phosphate oxidase: 136408124, 136408510.
- Pyridoxamine => Pyridoxamine phosphate. ATP + Pyridoxamine <=> ADP + Pyridoxamine phosphate (R02493, EC 2.7.1.35). Catalysed by pyridoxine kinase: Pdxk.
- Pyridoxamine phosphate => Pyridoxamine. Pyridoxamine + Orthophosphate <=> Pyridoxamine phosphate + H2O (R02494, EC 3.1.3.74). Catalysed by pyridoxal phosphate phosphatase PHOSPHO2: 136418106.

Name of this pathway: Vitamin B6 metabolism - Euwallacea similis
KEGG pathway esim00750
Class: Metabolism > Metabolism of cofactors and vitamins
